Glycolysis in Acidaminococcus intestini RyC-MR95

Class: Carbohydrate degradation. Proteins placed by automatic annotation (unreviewed entries).

Sub-pathway: D-glyceraldehyde 3-phosphate and glycerone phosphate from D-glucose
Step 2 of 4: glucose-6-phosphate isomerase (EC 5.3.1.9). Genes: pgi (Acin_2080, G4Q5A3)
  alpha-D-glucose 6-phosphate = beta-D-fructose 6-phosphate [RHEA:11816]
Step 3 of 4: 6-phosphofructokinase (EC 2.7.1.11). Genes: pfk (Acin_2217, G4Q6C3)
  beta-D-fructose 6-phosphate + ATP = beta-D-fructose 1,6-bisphosphate + ADP + H(+) [RHEA:16109]

Sub-pathway: pyruvate from D-glyceraldehyde 3-phosphate
Step 2 of 5: phosphoglycerate kinase (EC 2.7.2.3); triose-phosphate isomerase (EC 5.3.1.1). Genes: pgk (Acin_1482, G4Q2P5)
  (2R)-3-phosphoglycerate + ATP = (2R)-3-phospho-glyceroyl phosphate + ADP [RHEA:14801]
  D-glyceraldehyde 3-phosphate = dihydroxyacetone phosphate [RHEA:18585]
Step 3 of 5: phosphoglycerate mutase (2,3-diphosphoglycerate-dependent) (EC 5.4.2.11); phosphoglycerate mutase (2,3-diphosphoglycerate-independent) (EC 5.4.2.12). Genes: gpm (Acin_1481, G4Q2P4)
  (2R)-2-phosphoglycerate = (2R)-3-phosphoglycerate [RHEA:15901]
Step 4 of 5: phosphopyruvate hydratase (EC 4.2.1.11). Genes: eno (Acin_1480, G4Q2P3)
  (2R)-2-phosphoglycerate = phosphoenolpyruvate + H2O [RHEA:10164]
Step 5 of 5: pyruvate kinase (EC 2.7.1.40). Genes: pyk (Acin_1656, G4Q364)
  pyruvate + ATP = phosphoenolpyruvate + ADP + H(+) [RHEA:18157]
